A KEGG organism pathway
Organism: Sulfurospirillum multivorans (Prokaryotes > Bacteria > Campylobacterota > Sulfurospirillum)
The steps and any description are KEGG's general ones. This genome's genes are matched to them by orthology.

Genes:
- pnp (SMUL_0779): polyribonucleotide nucleotidyltransferase [K00962; EC 2.7.7.8]
- ruvC (SMUL_3301): crossover junction endodeoxyribonuclease RuvC [K01159; EC 3.1.21.10]
- SMUL_2232: putative endonuclease/helicase [K02314; EC 5.6.2.3]
- SMUL_2723: DNA primase [K02316; EC 2.7.7.101]
- dnaE (SMUL_0833): DNA polymerase III alpha subunit [K02337; EC 2.7.7.7]
- dnaN (SMUL_0002): DNA polymerase III beta subunit [K02338; EC 2.7.7.7]
- SMUL_1100: DNA polymerase III subunit delta [K02340; EC 2.7.7.7]
- holB (SMUL_1957): DNA polymerase III subunit delta' [K02341; EC 2.7.7.7]
- SMUL_1040: DNA polymerase III epsilon subunit [K02342; EC 2.7.7.7]
- SMUL_2243: DNA polymerase III subunit epsilon family exonuclease [K02342; EC 2.7.7.7]
- SMUL_0598: DNA polymerase III subunits gamma and tau [K02343; EC 2.7.7.7]
- SMUL_1098: single-stranded DNA-binding protein [K03111]
- SMUL_1832: single-stranded DNA-binding protein [K03111]
- SMUL_0431: putative endo/exonuclease ATPase [K03546]
- SMUL_1511: putative nuclease, SbcC-like [K03546]
- SMUL_0430: putative endo/exonuclease [K03547]
- SMUL_1510: putative nuclease, SbcD-like [K03547]
- ruvA (SMUL_1477): holliday junction DNA helicase RuvA [K03550]
- ruvB (SMUL_0556): holliday junction DNA helicase RuvB [K03551; EC 5.6.2.4]
- recA (SMUL_3201): RecA protein [K03553]
- SMUL_2647: UvrD/REP helicase [K03582; EC 3.1.11.5]
- recN (SMUL_0862): DNA repair protein RecN [K03631]
- recQ (SMUL_2182): ATP-dependent DNA helicase RecQ [K03654; EC 5.6.2.4]
- recG (SMUL_1088): ATP-dependent DNA helicase RecG [K03655; EC 5.6.2.4]
- SMUL_2021: ATP-dependent DNA helicase UvrD/PcrA/Rep, epsilon proteobacterial type 1 [K03657; EC 5.6.2.4]
- SMUL_2272: ATP-dependent DNA helicase PcrA [K03657; EC 5.6.2.4]
- SMUL_2234: primosomal protein N [K04066; EC 5.6.2.4]
- recR (SMUL_0745): recombination protein RecR [K06187]
- SMUL_0100: single-stranded-DNA-specific exonuclease RecJ [K07462; EC 3.1.-.-]
- SMUL_2028: putative helicase [K15255; EC 5.6.2.3]

The pathway described above: Homologous recombination - Sulfurospirillum multivorans
KEGG pathway smul03440
Class: Genetic Information Processing > Replication and repair
